# IFNA5
Organism: Pan troglodytes

Receptors in cell-cell communication lists:
IFNAR1: listed by ConnectomeDB2025; inferred from the human pair; PMID 21856167
IFNAR2: listed by ConnectomeDB2025; inferred from the human pair; PMID 21856167